Organism: Oceanivirga miroungae. Proteins placed by automatic annotation (unreviewed entries).

Member: tRNA (guanine(46)-N(7))-methyltransferase (EC 2.1.1.33). Genes: trmB (OMES3154_00620, A0A6I8M949)
  guanosine(46) in tRNA + S-adenosyl-L-methionine = N(7)-methylguanosine(46) in tRNA + S-adenosyl-L-homocysteine [RHEA:42708]

Pathway: N(7)-methylguanine-tRNA biosynthesis (trna modification) in Oceanivirga miroungae.
